Phenazine biosynthesis - Nibribacter ruber
KEGG pathway nib00405
Organism: Nibribacter ruber (Prokaryotes > Bacteria > Bacteroidota > Nibribacter)
The steps and any description are KEGG's general ones. This genome's genes are matched to them by orthology.
Class: Metabolism > Biosynthesis of other secondary metabolites

## Reactions
  (5S,6S)-6-Amino-5-hydroxycyclohexa-1,3-diene-1-carboxylate <=> (1R,6S)-6-Amino-5-oxocyclohex-2-ene-1-carboxylate (R09707, EC 5.3.3.17). Catalysed by trans-2,3-dihydro-3-hydroxyanthranilate isomerase: GU926_04810.
  Chorismate => Anthranilate. Chorismate + L-Glutamine <=> Anthranilate + Pyruvate + L-Glutamate (R00986, EC 4.1.3.27). Catalysed by anthranilate synthase component I: GU926_03705; anthranilate synthase component II: GU926_03700.
